Xylan Metabolism in Algoriphagus terrigena DSM 22685
Subsystem of EMBL GEMs Algoriphagus terrigena DSM 22685, a genome-scale metabolic model of Algoriphagus terrigena DSM 22685. It holds 4 reactions and 2 genes.
The model file names no subsystems; reactions are grouped by the subsystem or pathway that their identifiers have in BiGG, VMH, KEGG or MetaCyc, so a group may be only a fragment of its pathway.

reaction | equation | compartment | EC | gene rule | PMID
GLCURS1: Alpha-glucuronidase, de-branching xylan | H2O + Xylan (4 backbone units, 1 glcur side chain) <-> D-Glucuronate + Xylotetraose | cytosol | - | WP_026966006.1 | -
XYLOS1: Exo-xylosidase | 3 H2O + Xylotetraose <-> 4 D-Xylose | cytosol | - | - | -
XYL2e: Xylanase (endo-acting) (extracellular) | H2O + Xylan (12 backbone units, 3 glcur side chain) -> Xylan (4 backbone units, 1 glcur side chain) + Xylan (8 backbone units, 2 glcur side chain) | extracellular space | - | WP_084454496.1 | -
XYLe: Xylanase (endo-acting) (extracellular) | H2O + Xylan (8 backbone units, 2 glcur side chain) -> 2 Xylan (4 backbone units, 1 glcur side chain) | extracellular space | - | WP_084454496.1 | -

Genes: WP_026966006.1, WP_084454496.1